A KEGG organism pathway
Organism: Salinimonas marina (Prokaryotes > Bacteria > other Gammaproteobacteria > Salinimonas)
Genes are placed on KEGG's reference pathway by orthology. The organism may not use every step.
Only part of this genome's gene assignments is listed here.

## Genes
- flgA (IT774_12575): flagellar basal body P-ring formation protein FlgA [K02386]
- flgB (IT774_12560): flagellar basal-body rod protein FlgB [K02387]
- flgC (IT774_12555): flagellar basal-body rod protein FlgC [K02388]
- flgD (IT774_12550): flagellar basal-body rod modification protein FlgD [K02389]
- flgE (IT774_12545): flagellar hook protein FlgE [K02390]
- flgG (IT774_12535): flagellar basal-body rod protein FlgG [K02392]
- flgH (IT774_12530): flagellar L-ring protein FlgH [K02393]
- flgJ (IT774_12520): peptidoglycan hydrolase FlgJ [K02395]
- flgM (IT774_12580): negative regulator of flagellin synthesis FlgM [K02398]
- flgN (IT774_12585): flagellar biosynthesis protein FlgN [K02399]
- flhA (IT774_12295): flagellar biosynthesis protein FlhA [K02400]
- flhB (IT774_12300): flagellar biosynthesis protein FlhB [K02401]
- IT774_12280: RNA polymerase sigma factor FliA [K02405]
- IT774_12390: flagellin [K02406]
- IT774_12485: flagellin FliC [K02406]
- fliE (IT774_12370): flagellar hook-basal body complex protein FliE [K02408]
- fliG (IT774_12360): flagellar motor switch protein FliG [K02410]
- fliH (IT774_12355): flagellar assembly protein FliH [K02411]
- fliI (IT774_12350): flagellar protein export ATPase FliI [K02412; EC 7.4.2.8]
- fliJ (IT774_12345): flagellar protein FliJ [K02413]
- fliL (IT774_00035): flagellar protein FliL [K02415]
- fliL (IT774_12335): flagellar protein FliL [K02415]
- fliM (IT774_12330): flagellar motor switch protein FliM [K02416]
- fliN (IT774_12325): flagellar motor switch protein FliN [K02417]
- fliO (IT774_12320): flagellar protein FliO/FliZ [K02418]
- fliP (IT774_12315): flagellar biosynthesis protein FliP [K02419]
- fliQ (IT774_12310): flagellar biosynthesis protein FliQ [K02420]
- fliR (IT774_12305): flagellar biosynthesis protein FliR [K02421]
- fliS (IT774_12470): flagellar secretion chaperone FliS [K02422]
- pomA (IT774_05350): flagellar motor protein PomA [K02556]
- IT774_05355: flagellar motor protein MotB [K02557]
- rpoD (IT774_14105): RNA polymerase primary sigma factor [K03086]
- IT774_01680: sel1 repeat family protein [K21217]
- IT774_11770: OmpA family protein [K21218]

Name of this pathway: Flagellar assembly - Salinimonas marina
KEGG pathway smaa02040
Class: Cellular Processes > Cell motility
